Organism: Natronoflexus pectinivorans. Proteins placed by automatic annotation (unreviewed entries).

Sub-pathway: cob(II)yrinate a,c-diamide from sirohydrochlorin (anaerobic route)
Step 6 of 10: cobalt-precorrin-5B (C(1))-methyltransferase (EC 2.1.1.195). Genes: cbiD (EV194_11429, A0A4R2GD81)
  Co-precorrin-5B + S-adenosyl-L-methionine = Co-precorrin-6A + S-adenosyl-L-homocysteine [RHEA:26285]

Sub-pathway: adenosylcobalamin from cob(II)yrinate a,c-diamide
Step 2 of 7: corrinoid adenosyltransferase (EC 2.5.1.17). Genes: EV194_10932 (A0A4R2GG28)
  2 cob(II)yrinate a,c diamide + reduced [electron-transfer flavoprotein] + 2 ATP = 2 adenosylcob(III)yrinate a,c-diamide + 2 triphosphate + oxidized [electron-transfer flavoprotein] + 3 H(+) [RHEA:11528]
  2 cob(II)alamin + reduced [electron-transfer flavoprotein] + 2 ATP = 2 adenosylcob(III)alamin + 2 triphosphate + oxidized [electron-transfer flavoprotein] + 3 H(+) [RHEA:28671]
Step 5 of 7: adenosylcobinamide-phosphate guanylyltransferase (EC 2.7.7.62); adenosylcobinamide kinase (EC 2.7.1.156). Genes: EV194_106188 (A0A4V2RWF2)
  adenosylcob(III)inamide phosphate + GTP + H(+) = adenosylcob(III)inamide-GDP + diphosphate [RHEA:22712]
  adenosylcob(III)inamide + ATP = adenosylcob(III)inamide phosphate + ADP + H(+) [RHEA:15769]
  adenosylcob(III)inamide + GTP = adenosylcob(III)inamide phosphate + GDP + H(+) [RHEA:15765]
Step 7 of 7: adenosylcobinamide-GDP ribazoletransferase (EC 2.7.8.26). Genes: cobS (EV194_106190, A0A4R2GI15)
  alpha-ribazole + adenosylcob(III)inamide-GDP = adenosylcob(III)alamin + GMP + H(+) [RHEA:16049]
  alpha-ribazole 5'-phosphate + adenosylcob(III)inamide-GDP = adenosylcob(III)alamin 5'-phosphate + GMP + H(+) [RHEA:23560]

Not placed at a step:
Other members. Genes: EV194_11431 (A0A4R2GDR8), EV194_11432 (A0A4R2GDY6), EV194_11433 (A0A4R2GE80), EV194_11430 (A0A4R2GFH8), cobQ (EV194_106195, A0A4R2GIM2), cobD (EV194_106198, A0A4V2RWF1)

Pathway: adenosylcobalamin biosynthesis (cofactor biosynthesis) in Natronoflexus pectinivorans.
